Carbohydrates and related molecules in Oceanobacillus damuensis PT 20
Subsystem of EMBL GEMs Oceanobacillus damuensis PT 20, a genome-scale metabolic model of Oceanobacillus damuensis PT 20. It holds 12 reactions and 11 genes.
The model file names no subsystems; reactions are grouped by the subsystem or pathway that their identifiers have in BiGG, VMH, KEGG or MetaCyc, so a group may be only a fragment of its pathway.

1. Aldehyde dehydrogenase  propanal  NAD
   H2O + NAD+ + Propanal => 2 H+ + NADH + Propionate (n-C3:0)  (cytosol)
   Genes: WP_067726936.1 or WP_084268710.1

2. Aldehyde dehydrogenase  aminoacetaldehyde  NAD
   H2O + NAD+ + Aminoacetaldehyde => Glycine + H+ + NADH  (cytosol)
   Genes: WP_067726936.1 or WP_084268710.1

3. Aldehyde dehydrogenase  hexanal  NAD, EC 1.2.1.3, 1.2.1.36, 1.2.1.48
   H2O + NAD+ + Hexanal => 2 H+ + Hexanoate (n-C6:0) + NADH  (cytosol)
   Genes: WP_067726936.1 or WP_084268710.1

4. Arabinose reductase, EC 1.1.1.2, 1.1.1.21
   L-Arabinose + H+ + NADPH <=> NADP+ + L Arabinitol  (cytosol)
   Genes: WP_067726207.1

5. Glyoxalate carboligase, EC 4.1.1.47
   2 Glyoxylate + H+ => CO2 + 2 Hydroxy 3 oxopropanoate  (cytosol)

6. 2 hydroxy 3 oxopropionate reductase  NAD, EC 1.1.1, 1.1.1.60
   (R)-Glycerate + NAD+ <=> H+ + NADH + 2 Hydroxy 3 oxopropanoate  (cytosol)
   Genes: WP_067726339.1

7. Gluconokinase, EC 2.7.1.12
   ATP + D Gluconate => 6-Phospho-D-gluconate + ADP + H+  (cytosol)
   Genes: WP_067730381.1

8. Inositol catabolic reactions  lumped
   ATP + 2-Inosose => ADP + Dihydroxyacetone phosphate + 2 H+ + Malonate semialdehyde  (cytosol)

9. Methyl cis aconitase
   2-Methylcitrate <=> Methylisocitrate  (cytosol)
   Genes: WP_067726120.1

10. Maltodextrin glucosidase  dextrin
   2 H2O + Dextrin => 2 D-Glucose  (cytosol)
   Genes: WP_067726320.1

11. Succinate dehydrogenase
   FADH2 [cytosol] + 2 H+ [extracellular space] + Menaquinone 7 [cytosol] => FAD [cytosol] + 2 H+ [cytosol] + Menaquinol 7 [cytosol]
   Genes: WP_067727245.1 and WP_067727246.1 and WP_067727247.1

12. Tartrate decarboxylase, EC 4.1.1.73
   H+ + L-tartrate => CO2 + (R)-Glycerate  (cytosol)
   Genes: WP_067726108.1